Organism: Colletotrichum sidae. Proteins placed by automatic annotation (unreviewed entries).

Member: triose-phosphate isomerase (EC 5.3.1.1). Genes: C8034_v011125 (A0A4R8T0X8), C8034_v007712 (A0A4R8T1J9), tpi-1 (C8034_v011118, A0A4V3I2S2)
  D-glyceraldehyde 3-phosphate = dihydroxyacetone phosphate [RHEA:18585]
Member: phosphoenolpyruvate carboxykinase (ATP) (EC 4.1.1.49). Genes: C8034_v007306 (A0A4V3I1S6)
  oxaloacetate + ATP = phosphoenolpyruvate + ADP + CO2 [RHEA:18617]
Member: pyruvate carboxylase (EC 6.4.1.1). Genes: pyc (C8034_v005800, A0A4R8T5P1)
  hydrogencarbonate + pyruvate + ATP = oxaloacetate + ADP + phosphate + H(+) [RHEA:20844]

Pathway: gluconeogenesis (carbohydrate biosynthesis) in Colletotrichum sidae.
